# Solute transport > carrier-mediated transport > MPC pyruvate carrier complex

Organism: Brachypodium distachyon
Source: MapMan bin assignment (PLAZA 5.0)

Solute transport > carrier-mediated transport > MPC pyruvate carrier complex > component MPC1 (2):
Bradi3g35733 LOC100839425

Solute transport > carrier-mediated transport > MPC pyruvate carrier complex > component MPC2 (2):
- LOC100822617 (mitochondrial pyruvate carrier 4)
- LOC100838052 (mitochondrial pyruvate carrier 4)

Identifier: 24.2.22
Parent bin: Solute transport > carrier-mediated transport
Child terms with annotated genes: Solute transport > carrier-mediated transport > MPC pyruvate carrier complex > component MPC1 (2); Solute transport > carrier-mediated transport > MPC pyruvate carrier complex > component MPC2 (2)
